LPS and Citrate Signaling and Inflammation (SMP0120970, PW122233)

Organism: Rattus norvegicus
Category: Protein Pathway / Immunological; Pathogen-Activated Signaling; Cellular Response
Propagated by homology from PW101069

Description
Lipopolysaccharides (LPS) are essential to the structure and function of the Gram-negative bacterial outer membrane, providing both stability (via an increased negative charge) and protection. Also referred to as lipoglycans and endotoxins, these large molecules are potent activators of animal immune systems. Following detection by macrophage and dendritic cell TLR4 (Toll-like receptor 4), signalling cascades activate transcription factors such as NF-κB which lead to the production of pro-inflammatory molecules (e.g. cytokines, prostaglandins, ROS, and nitric oxide). Inflammation, the body's response to infection and injury, is vital for the elimination of harmful irritants and the initiation of tissue repair. The production of citrate is upregulated in LPS-activated dendritic cells (via upregulation of glycolysis) in order to increase the rate of fatty acid biosynthesis. Fatty acids are vital for cytokine production and for extending the cell membrane in order to allow for more antigens to be presented. A mitochondrial citrate transport protein exports citrate into the cytoplasm where it is catabolized into acetyl-CoA and oxaloacetate. Acetyl-CoA is incorporated into phospholipids and used to acetylate proteins. Oxaloacetate can be broken down further into NADPH which is required to synthesize reactive oxygen species (ROS) and nitric oxide (NO).

Proteins
TNF receptor-associated factor 6 (Traf6, B5DF45); Succinate dehydrogenase [ubiquinone] cytochrome b small subunit, mitochondrial (Sdhd, Q6PCT8); Succinate dehydrogenase complex subunit C (Sdhc, Q641Z9); NF-kappa-B essential modulator (Ikbkg, Q6TMG5); Tricarboxylate transport protein, mitochondrial (Slc25a1, Q498T8); MD2 (Ly96, Q56DL5); Monocyte differentiation antigen CD14 (Cd14, Q6GT04); RCG22794, isoform CRA_a (Tirap, D3ZXA5); Succinate dehydrogenase [ubiquinone] iron-sulfur subunit, mitochondrial (Sdhb, Q0QEZ3); Succinate dehydrogenase [ubiquinone] flavoprotein subunit, mitochondrial (Sdha, Q920L2); Toll-like receptor 4 (Tlr4, Q9QX05); RELA (Rela, Q7TQN4); Myeloid differentiation primary response protein MyD88 (Myd88, Q4QRC0); Malate dehydrogenase, cytoplasmic (Mdh1, Q6PCV2); NADP-dependent malic enzyme (Me1, P13697); Inhibitor of nuclear factor kappa-B kinase subunit beta (Ikbkb, Q9QY78); Citrate synthase, mitochondrial (Cs, Q8VHF5); ATP-citrate synthase (Acly, Q8VIQ1); Acetyl-CoA carboxylase 1 (Acaca, P97902); NF-kappa-B inhibitor alpha (Nfkbia, B2RYS5); Nuclear factor NF-kappa-B p105 subunit (Nfkb1, Q63369); ATP-dependent 6-phosphofructokinase, muscle type (Pfkm, Q63736)

Metabolites
2-Hydroxybutanedioate; 2-Oxobutanedioate; Acetyl Coenzyme A; Acetyl-CoA; Citrate; FAD; FADH; Fatty Acid; Hydrogen ion; Lipopolysaccharide; Malonyl-CoA; NADP; NADPH; Pyruvic acid

Reactions
1. FAD => FADH; enzyme: Succinate dehydrogenase (Sdhc, Sdhd, Sdha, Sdhb); in Mitochondrial Inner Membrane
2. NADPH => NADP; in Cytoplasm
3. NADP => Pyruvic acid; in Cytoplasm
4. Pyruvic acid => Hydrogen ion + NADPH; in Cytoplasm
5. Transport: Citrate [Mitochondrial Inner Membrane] => Citrate [Mitochondrial Outer Membrane]; transporter: Tricarboxylate transport protein, mitochondrial (Slc25a1)
6. Citrate => 2-Oxobutanedioate; in Cytoplasm
7. Acetyl Coenzyme A + 2-Oxobutanedioate => Citrate; enzyme: Citrate synthase, mitochondrial (Cs); in Mitochondrion
8. Citrate => Acetyl-CoA; enzyme: ATP-citrate synthase (Acly); in Cytoplasm
9. Acetyl-CoA => Malonyl-CoA; enzyme: Acetyl-CoA carboxylase 1 (Acaca); in Cytoplasm
10. Malonyl-CoA => Fatty Acid; in Cytoplasm
11. 2-Oxobutanedioate => 2-Hydroxybutanedioate; enzyme: Malate dehydrogenase, cytoplasmic (Mdh1); in Cytoplasm
12. 2-Hydroxybutanedioate => Pyruvic acid; enzyme: NADP-dependent malic enzyme (Me1); in Cytoplasm

Regulation
Citrate inhibits (-) 6-phosphofructokinase, muscle type
Citrate inhibits (-) Succinate dehydrogenase (Sdhc, Sdhd, Sdha, Sdhb)
Lipopolysaccharide activates (+) LPS Receptor Complex (Ly96, Cd14, Tlr4)
[Myeloid differentiation primary response protein MyD88:Toll/interleukin-1 receptor domain-containing adapter protein:TNF receptor-associated factor 6] activates (+) LPS Receptor Complex (Ly96, Cd14, Tlr4)
LPS Receptor Complex (Ly96, Cd14, Tlr4) activates (+) CHUK-IKBKB-IKBKG complex (Ikbkb, Ikbkg)
CHUK-IKBKB-IKBKG complex (Ikbkb, Ikbkg) activates (+) NFKB1,NFKBIA,RELA Complex with Phosphate (Rela, Nfkbia, Nfkb1)
NFKB1,NFKBIA,RELA Complex with Phosphate (Rela, Nfkb1, Nfkbia) activates (+) Nuclear factor NF-kappa-B p105 subunit (Nfkb1)

References
PMID 19423663, PMID 15489334, PMID 16751257, PMID 2494655, PMID 15057822, PMID 15632090